L-tryptophan biosynthesis in Marinilabilia salmonicolor

Class: Amino-acid biosynthesis. Proteins placed by automatic annotation (unreviewed entries).

Sub-pathway: L-tryptophan from chorismate
Step 2 of 5: anthranilate phosphoribosyltransferase (EC 2.4.2.18). Genes: trpD (DFO77_10970, A0A2T0XT88)
  N-(5-phospho-beta-D-ribosyl)anthranilate + diphosphate = 5-phospho-alpha-D-ribose 1-diphosphate + anthranilate [RHEA:11768]
Step 3 of 5: phosphoribosylanthranilate isomerase (EC 5.3.1.24). Genes: trpF (DFO77_10968, A0A2T0XT74)
  N-(5-phospho-beta-D-ribosyl)anthranilate = 1-(2-carboxyphenylamino)-1-deoxy-D-ribulose 5-phosphate [RHEA:21540]
Step 4 of 5: indole-3-glycerol-phosphate synthase (EC 4.1.1.48). Genes: DFO77_10969 (A0A368V761)
  1-(2-carboxyphenylamino)-1-deoxy-D-ribulose 5-phosphate + H(+) = (1S,2R)-1-C-(indol-3-yl)glycerol 3-phosphate + CO2 + H2O [RHEA:23476]
Step 5 of 5: tryptophan synthase (EC 4.2.1.20). Genes: trpB (DFO77_11239, A0A2T0XHA3), trpA (DFO77_10966, A0A2T0XT97), trpB (DFO77_10967, A0A368V5K5)
  (1S,2R)-1-C-(indol-3-yl)glycerol 3-phosphate + L-serine = D-glyceraldehyde 3-phosphate + L-tryptophan + H2O [RHEA:10532]
